Pathway: Quorum sensing - Kingella oralis
KEGG pathway koa02024
Organism: Kingella oralis (Prokaryotes > Bacteria > Betaproteobacteria > Kingella)
Projected from a reference pathway through KEGG orthologs, so not all of it need apply to this organism.
Only part of this genome's gene assignments is listed here.
Class: Cellular Processes > Cellular community - prokaryotes

[Genes]
  ribA (H3L93_10000): GTP cyclohydrolase II [K01497; EC 3.5.4.25]
  aroG (H3L93_11385): 3-deoxy-7-phosphoheptulonate synthase [K01626; EC 2.5.1.54]
  secA (H3L93_11075): preprotein translocase subunit SecA [K03070; EC 7.4.2.8]
  secB (H3L93_00735): preprotein translocase subunit SecB [K03071]
  secE (H3L93_00055): preprotein translocase subunit SecE [K03073]
  secG (H3L93_10205): preprotein translocase subunit SecG [K03075]
  secY (H3L93_11665): preprotein translocase subunit SecY [K03076]
  ffh (H3L93_11895): signal recognition particle subunit SRP54 [K03106; EC 3.6.5.4]
  ftsY (H3L93_11840): fused signal recognition particle receptor [K03110]
  yajC (H3L93_05770): preprotein translocase subunit YajC [K03210]
  yidC (H3L93_11585): YidC/Oxa1 family membrane protein insertase [K03217]
  hfq (H3L93_06640): host factor-I protein [K03666]
  ribD (H3L93_10550): diaminohydroxyphosphoribosylaminopyrimidine deaminase / 5-amino-6-(5-phosphoribosylamino)uracil reductase [K11752; EC 3.5.4.26, 1.1.1.193]
